# Protein biosynthesis > ribosome biogenesis > large ribosomal subunit (LSU) > LSU processome > pre-60S ribosomal subunit nuclear assembly > assembly factor (SMO4)

Organism: Lotus japonicus
Source: MapMan bin assignment (MapMan store resource 543)

Genes assigned to this bin (1):
- lotjagi1g1v0072000

Identifier: 17.1.2.2.1.8
Parent bin: Protein biosynthesis > ribosome biogenesis > large ribosomal subunit (LSU) > LSU processome > pre-60S ribosomal subunit nuclear assembly
